C5-Branched dibasic acid metabolism - Streptomyces globosus
KEGG pathway sgz00660
Organism: Streptomyces globosus (Prokaryotes > Bacteria > Actinomycetota > Streptomyces)
Genes are placed on KEGG's reference pathway by orthology. The organism may not use every step.
Class: Metabolism > Carbohydrate metabolism

Isoleucine biosynthesis, pyruvate => 2-oxobutanoate (module M00535, partly present)
Step 1: Pyruvate => (R)-2-Methylmalate. Reaction R07399. No gene is listed for this step.
Step 2: (R)-2-Methylmalate <=> 2-Methylmaleate. (R)-2-Methylmalate <=> 2-Methylmaleate + H2O (R03896, EC 4.2.1.35). Catalysed by 3-isopropylmalate/(R)-2-methylmalate dehydratase large subunit: leuC (C0216_06545); 3-isopropylmalate/(R)-2-methylmalate dehydratase small subunit: leuD (C0216_06550).
Step 3: 2-Methylmaleate <=> D-erythro-3-Methylmalate. 2-Methylmaleate + H2O <=> D-erythro-3-Methylmalate (R03898, EC 4.2.1.35). Catalysed by 3-isopropylmalate/(R)-2-methylmalate dehydratase large subunit: leuC; 3-isopropylmalate/(R)-2-methylmalate dehydratase small subunit: leuD.
Step 4: D-erythro-3-Methylmalate <=> 2-Oxobutanoate. 2-Oxobutanoate + CO2 + NADH + H+ <=> D-erythro-3-Methylmalate + NAD+ (R00994, EC 1.1.1.85). Catalysed by 3-isopropylmalate dehydrogenase: C0216_06395.

Further reactions
- Pyruvate => (S)-2-Acetolactate. (S)-2-Acetolactate + CO2 <=> 2 Pyruvate (R00226, EC 2.2.1.6). Catalysed by acetolactate synthase I/II/III large subunit: C0216_06340, C0216_26115; acetolactate synthase I/III small subunit: C0216_06345.
- Itaconate <=> Itaconyl-CoA. ATP + Itaconate + CoA <=> ADP + Orthophosphate + Itaconyl-CoA (R02404, EC 6.2.1.5). Catalysed by succinyl-CoA synthetase alpha subunit: C0216_03385; succinyl-CoA synthetase beta subunit: C0216_03380.
- Itaconyl-CoA <=> Itaconate. Succinyl-CoA + Itaconate <=> Succinate + Itaconyl-CoA (R02407, EC 2.8.3.-). Catalysed by itaconate CoA-transferase: C0216_21965.
- (S)-2-Methylmalate <=> (3S)-Citramalyl-CoA. Succinyl-CoA + (S)-2-Methylmalate <=> Succinate + (3S)-Citramalyl-CoA (R03154, EC 2.8.3.22). Catalysed by itaconate CoA-transferase: C0216_21965.
